superpathway of plastoquinol biosynthesis

Organism: Saccharum spontaneum
Source: WildsugarcaneCyc enzyme list, placed on PMN pathways by enzyme name (computationally predicted pathway/genome database)

Identifier: PWY-5864
Synonyms: superpathway of plastoquinone biosynthesis
Pathway class: Plastoquinol Biosynthesis
Sub-pathways: 4-hydroxyphenylpyruvate biosynthesis; nonaprenyl diphosphate biosynthesis I; plastoquinol-9 biosynthesis I
Linked pathways: L-tyrosine -> L-tyrosine Biosynthesis; geranyl diphosphate -> geranyl diphosphate biosynthesis; (2E,6E)-farnesyl diphosphate -> trans, trans-farnesyl diphosphate biosynthesis; chorismate -> chorismate biosynthesis I
Evidence in the reference record: computational

Summary (from the reference record of this pathway):
Plastoquinone, like ubiquinone, is a benzoquinone electron carrier. Plastoquinone is a member of the photosynthetic electron transport chain and is also a cofactor involved in the desaturation of phytoene in the synthesis of carotenoid, a photosynthetic pigment. It is found in higher plants, cyanobacteria and red, brown and green algae. Plastoquinone was isolated originally in in 1946 from alfalfa, but wasn't identified at the time. It was rediscovered in 1959 and its structure described in the same year (see [PMID 7022156]). The committed step in plastoquinone biosynthesis is condensation of homogentisate (providing the aromatic head) and solanesyl pyrophosphate (providing the hydrophobic prenyl tail). An analogous reaction is found in the pathway for vitamin E biosynthesis. There is some indication that the pathway for plastoquinone biosynthesis in cyanobacteria may be different than that of plants. Inactivation of the cyanobacterial 4-hydroxyphenylpyruvate dioxygenase, which catalyzes the conversion of p-hydroxyphenylpyruvate to homogentisate, while abolishing tocopherol biosynthesis, had no effect on the synthesis of plastoquinone [PMID 12123828]. This finding suggests that plastoquinone may be synthesized in cyanobacteria by a different pathway. However, such an alternative pathway has not been described.

Steps:
[4-hydroxyphenylpyruvate biosynthesis]
1. L-tyrosine + 2-oxoglutarate <=> 3-(4-hydroxyphenyl)pyruvate + L-glutamate (EC 2.6.1.1, 2.6.1.57, 2.6.1.5, 2.6.1.27; TYROSINE-AMINOTRANSFERASE-RXN)
   enzyme: tyrosine aminotransferase, encoded by SSPON.03G0013940-1A, SSPON.03G0022100-1A, SSPON.03G0022100-2B, SSPON.05G0036480-1C, SSPON.08G0016450-1A, SSPON.03G0022100-3D, SSPON.08G0016450-2D
[nonaprenyl diphosphate biosynthesis I]
2. geranyl diphosphate + 7 3-methylbut-3-en-1-yl diphosphate => all-trans-nonaprenyl diphosphate + 7 diphosphate (EC 2.5.1.84; TRANS-OCTAPRENYLTRANSTRANSFERASE-RXN)
   enzyme: solanesyl diphosphate synthase, encoded by SSPON.07G0001290-1A, SSPON.07G0001290-2B, SSPON.07G0001290-3C, SSPON.07G0030070-1C, SSPON.06G0009680-1A, SSPON.07G0037270-1D, SSPON.08G0003680-1A, SSPON.08G0003680-2B, SSPON.08G0003680-3C, SSPON.06G0009670-2D
[plastoquinol-9 biosynthesis I]
3. 3-(4-hydroxyphenyl)pyruvate + dioxygen => CO2 + homogentisate (EC 1.13.11.27; 4-HYDROXYPHENYLPYRUVATE-DIOXYGENASE-RXN)
   enzyme: 4-hydroxyphenylpyruvate dioxygenase, encoded by SSPON.04G0028680-2C, SSPON.04G0028680-3D, SSPON.02G0040350-1B, SSPON.02G0040350-2C, SSPON.04G0028680-1B, SSPON.04G0028680-1P, SSPON.04G0028690-1B
4. all-trans-nonaprenyl diphosphate + homogentisate + H+ => 2-methyl-6-all-trans-nonaprenyl-1,4-benzoquinol + CO2 + diphosphate (EC 2.5.1.117; RXN-2761)
   enzyme: homogentisate solanyltransferase, encoded by SSPON.02G0004490-1A, SSPON.05G0020610-1A, SSPON.05G0020610-2B, SSPON.05G0020610-3C, SSPON.02G0034640-1B, SSPON.05G0020600-2D, SSPON.05G0020610-4D, SSPON.02G0034640-1T, SSPON.02G0034640-2C
5. S-adenosyl-L-methionine + 2-methyl-6-all-trans-nonaprenyl-1,4-benzoquinol => plastoquinol-9 + S-adenosyl-L-homocysteine + H+ (EC 2.1.1.295; RXN-2762)
   enzyme: 2-methyl-6-solanyl-1,4-benzoquinone methyltransferase, encoded by SSPON.02G0031450-1A, SSPON.02G0031450-2B, SSPON.02G0053400-1C, SSPON.02G0031450-3C, SSPON.02G0031450-4D

Genes (38): SSPON.03G0013940-1A, SSPON.03G0022100-1A, SSPON.03G0022100-2B, SSPON.05G0036480-1C, SSPON.08G0016450-1A, SSPON.03G0022100-3D, SSPON.08G0016450-2D, SSPON.07G0001290-1A, SSPON.07G0001290-2B, SSPON.07G0001290-3C, SSPON.07G0030070-1C, SSPON.06G0009680-1A, SSPON.07G0037270-1D, SSPON.08G0003680-1A, SSPON.08G0003680-2B, SSPON.08G0003680-3C, SSPON.06G0009670-2D, SSPON.04G0028680-2C, SSPON.04G0028680-3D, SSPON.02G0040350-1B, SSPON.02G0040350-2C, SSPON.04G0028680-1B, SSPON.04G0028680-1P, SSPON.04G0028690-1B, SSPON.02G0004490-1A, SSPON.05G0020610-1A, SSPON.05G0020610-2B, SSPON.05G0020610-3C, SSPON.02G0034640-1B, SSPON.05G0020600-2D, SSPON.05G0020610-4D, SSPON.02G0034640-1T, SSPON.02G0034640-2C, SSPON.02G0031450-1A, SSPON.02G0031450-2B, SSPON.02G0053400-1C, SSPON.02G0031450-3C, SSPON.02G0031450-4D
